Organism: Phnomibacter ginsenosidimutans SB-02, genome GCF_009740285.1 (Bacteroidota); 6 of 6 orthologous groups of one pathway present.

- GdhA, Glutamate dehydrogenase (COG0334; EC 1.4.1.2;EC 1.4.1.4): GLV81_RS11210 (WP_157478944.1, 472 aa)
  L-glutamate + NAD(+) + H2O = 2-oxoglutarate + NH4(+) + NADH + H(+); L-glutamate + NADP(+) + H2O = 2-oxoglutarate + NH4(+) + NADPH + H(+)
- GlnA, Glutamine synthetase (COG0174; EC 6.3.1.2): GLV81_RS04370 (WP_157477206.1, 447 aa), GLV81_RS10270 (WP_157478787.1, 329 aa)
  L-glutamate + NH4(+) + ATP = L-glutamine + ADP + phosphate + H(+)
- GltB1, Glutamate synthase domain 1 (COG0067; EC 1.4.1.13): GLV81_RS20415 (WP_246185965.1, 829 aa)
  2 L-glutamate + NADP(+) = L-glutamine + 2-oxoglutarate + NADPH + H(+)
- GltB2, Glutamate synthase domain 2 (COG0069; EC 1.4.1.13): GLV81_RS20415 (WP_246185965.1, 829 aa), GLV81_RS20420 (WP_246185966.1, 684 aa)
  2 L-glutamate + NADP(+) = L-glutamine + 2-oxoglutarate + NADPH + H(+)
- GltB3, Glutamate synthase domain 3 (COG0070; EC 1.4.1.13): GLV81_RS20420 (WP_246185966.1, 684 aa)
  2 L-glutamate + NADP(+) = L-glutamine + 2-oxoglutarate + NADPH + H(+)
- GltD, NADPH-dependent glutamate synthase small chain (COG0493; EC 1.4.1.13): GLV81_RS11990 (WP_157479076.1, 505 aa), GLV81_RS15460 (WP_157479679.1, 547 aa)
  2 L-glutamate + NADP(+) = L-glutamine + 2-oxoglutarate + NADPH + H(+)

Pathway or system: Glutamine biosynthesis.
